Chromatin organisation > chromatin structure > DNA bending
Tarenaya hassleriana, MapMan bin assignment (PLAZA 5.0)

Identifier: 12.1.3
Parent bin: Chromatin organisation > chromatin structure
Child terms with annotated genes: Chromatin organisation > chromatin structure > DNA bending > architectural protein (HMG-B) (17)

Chromatin organisation > chromatin structure > DNA bending > architectural protein (HMG-B) (17):
THA.LOC104805851, THA.LOC104821354, THA.LOC104809835, THA.LOC104807428, THA.LOC104801030, THA.LOC104822702, THA.LOC104811475, THA.LOC104806434, THA.LOC104813748, THA.LOC104811448, THA.LOC104826432, THA.LOC104804293, THA.LOC104818386, THA.LOC104814287, THA.LOC104819721, THA.LOC104827380, THA.LOC104810304
